# Tgfbr1
Organism: Rattus norvegicus (translated from human by orthology)
Identifier: P80204
Protein name: TGF-beta receptor type-1

Regulation collected from pathway and interaction resources:
Phosphorylation at Ser170 by Tgfbr2 [SIGNOR; PMID 8576253]
Phosphorylation at Thr174 by Tgfbr2 [SIGNOR; PMID 8576253]
Phosphorylation at Thr198 by Tgfbr2 [SIGNOR; PMID 7774578, 8576253]
Phosphorylation at Thr202 by Tgfbr2 [SIGNOR; PMID 7774578]